Clusters of the STRING functional association network
Organism: Corynebacterium striatum

Galactose metabolism, and Periplasmic binding protein-like domain: KKO79584.1, galE, glf, KKO77309.1, galK, galT, KKO77312.1, KKO77313.1, KKO77314.1, KKO77315.1, KKO77316.1
Galactose metabolic process, and Sodium:solute symporter family: KKO79584.1, galK, galT, KKO77312.1, KKO77313.1, KKO77314.1
Mixed, incl. Alditol metabolic process, and Glycerophospholipid metabolism: KKO79621.1, KKO79868.1, KKO79793.1, dhaK, dhaL, KKO79795.1, KKO78418.1, KKO78420.1, serS, KKO78422.1, glpD, glpF, KKO78425.1, gpsA
Mixed, incl. Phosphate acyltransferases, and Selenocysteine metabolic process: KKO78418.1, KKO78420.1, serS, KKO78422.1, KKO78425.1
Alditol metabolic process, and Regulation of DNA replication: KKO79868.1, KKO79793.1, dhaK, dhaL, KKO79795.1
Mixed, incl. Integral component of membrane, and Putative zinc-finger: KKO79937.1, KKO79946.1, KKO79947.1, KKO79948.1, KKO79949.1, KKO80029.1, KKO79625.1, KKO79678.1, KKO79805.1, KKO79807.1, KKO79808.1, KKO79809.1, KKO79295.1, KKO79525.1, KKO79526.1, KKO79451.1, KKO79463.1, KKO79477.1, KKO79492.1, KKO79512.1, KKO78850.1, KKO78964.1, KKO79065.1, KKO78965.1, KKO79066.1, KKO79032.1, KKO79033.1, KKO79038.1, KKO78718.1, KKO78409.1, KKO78719.1, KKO78419.1, KKO78485.1, KKO78512.1, acnR, KKO78551.1, KKO78625.1, KKO78762.1, KKO78694.1, KKO77775.1, KKO77350.1, KKO77353.1, KKO77147.1, KKO77049.1, KKO76915.1
Mostly uncharacterized, incl. Innate Immune System, and Macromolecule localization: KKO79937.1, KKO79946.1, KKO79947.1, KKO79948.1, KKO79949.1, KKO80029.1, KKO79625.1, KKO79678.1, KKO79295.1, KKO79451.1, KKO79463.1, KKO79477.1, KKO79492.1, KKO79512.1, KKO78850.1, KKO78964.1, KKO79065.1, KKO78965.1, KKO79066.1, KKO79032.1, KKO79033.1, KKO79038.1, KKO78718.1, KKO78409.1, KKO78719.1, KKO78419.1, KKO78485.1, KKO78512.1, acnR, KKO78551.1, KKO78625.1, KKO78762.1, KKO78694.1, KKO77775.1, KKO77350.1, KKO77353.1, KKO77147.1, KKO77049.1, KKO76915.1
Mostly uncharacterized, incl. Innate Immune System, and Membrane assembly: KKO79937.1, KKO79946.1, KKO79947.1, KKO79948.1, KKO79949.1, KKO80029.1, KKO79625.1, KKO79678.1, KKO79295.1, KKO79451.1, KKO79463.1, KKO79477.1, KKO79492.1, KKO79512.1, KKO78850.1, KKO79038.1, KKO78718.1, KKO78409.1, KKO78719.1, KKO78419.1, KKO78485.1, KKO78512.1, acnR, KKO78551.1, KKO78625.1, KKO78762.1, KKO78694.1, KKO77775.1, KKO77350.1, KKO77353.1, KKO77147.1, KKO76915.1
Mostly uncharacterized, incl. Membrane assembly, and Bacterial PH domain: KKO79937.1, KKO79949.1, KKO80029.1, KKO79678.1, KKO79295.1, KKO79463.1, KKO79477.1, KKO79492.1, KKO79512.1, KKO78850.1, KKO79038.1, KKO78718.1, KKO78409.1, KKO78719.1, KKO78419.1, KKO78485.1, KKO78512.1, acnR, KKO78551.1, KKO78625.1, KKO78762.1, KKO77775.1, KKO77350.1, KKO77147.1, KKO76915.1
Mostly uncharacterized, incl. Membrane assembly, and DoxX: KKO79949.1, KKO79295.1, KKO79463.1, KKO79477.1, KKO79492.1, KKO79038.1, KKO78409.1, KKO78719.1, KKO78419.1, KKO78485.1, KKO78551.1, KKO78625.1, KKO78762.1, KKO77775.1, KKO77350.1, KKO77147.1, KKO76915.1
Mostly uncharacterized, incl. Membrane assembly, and Phosphotransferase activity, alcohol group as acceptor: KKO79949.1, KKO79477.1, KKO79492.1, KKO79038.1, KKO78419.1, KKO78485.1, KKO78762.1, KKO77775.1, KKO77350.1, KKO77147.1, KKO76915.1
Mixed, incl. Phosphotransferase activity, alcohol group as acceptor, and Signal: KKO79477.1, KKO78419.1, KKO78762.1, KKO77350.1, KKO76915.1
Ribosome: rpsB, rplJ, rpsN, rpsF, rpsQ, rplW, rpsJ
Mixed, incl. Bacterial PH domain, and Glutathione oxidoreductase activity: KKO79678.1, KKO79512.1, KKO78850.1, KKO78512.1, acnR
Mostly uncharacterized, incl. Biological process involved in symbiotic interaction, and Cellular polysaccharide biosynthetic process: KKO79898.1, KKO79932.1, KKO79672.1, KKO79871.1, KKO79314.1, KKO79467.1, KKO78876.1, KKO78434.1, cmtC, KKO78436.1, KKO78437.1, KKO78438.1, KKO78439.1, pccB, KKO78442.1, KKO78443.1, KKO78444.1, KKO78445.1, trmB, KKO78448.1, KKO78449.1, KKO78450.1, KKO78726.1, KKO78481.1, KKO78545.1, KKO78744.1, KKO78568.1, KKO78696.1, KKO78299.1, KKO78084.1, eccB
Mostly uncharacterized, incl. Cellular polysaccharide biosynthetic process, and Putative esterase: KKO79898.1, KKO79932.1, KKO79672.1, KKO79871.1, KKO79314.1, KKO79467.1, KKO78876.1, KKO78434.1, cmtC, KKO78436.1, KKO78437.1, KKO78438.1, KKO78439.1, pccB, KKO78448.1, KKO78449.1, KKO78450.1, KKO78726.1, KKO78481.1, KKO78545.1, KKO78744.1, KKO78568.1, KKO78696.1, KKO78299.1, KKO78084.1, eccB
Mixed, incl. Cellular polysaccharide biosynthetic process, and Biological process involved in symbiotic interaction: KKO79898.1, KKO79932.1, KKO79672.1, KKO79871.1, KKO79314.1, KKO79467.1, KKO78876.1, KKO78448.1, KKO78449.1, KKO78450.1, KKO78726.1, KKO78481.1, KKO78545.1, KKO78744.1, KKO78568.1, KKO78696.1, KKO78299.1, KKO78084.1, eccB
Mostly uncharacterized, incl. Bacterial PH domain, and Orotate phosphoribosyltransferase activity: KKO79898.1, KKO79932.1, KKO79672.1, KKO79314.1, KKO79467.1, KKO78876.1, KKO78545.1, KKO78696.1, KKO78299.1, KKO78084.1, eccB
Mixed, incl. Orotate phosphoribosyltransferase activity, and N-acetylmuramoyl-L-alanine amidase activity: KKO79898.1, KKO79932.1, KKO79672.1, KKO79314.1, KKO78696.1, eccB
Methyltransferase domain, and Capsule organization: KKO79871.1, KKO78448.1, KKO78449.1, KKO78450.1, KKO78726.1
Putative esterase, and Phosphopantetheine: KKO78434.1, cmtC, KKO78437.1, KKO78438.1, KKO78439.1
Mixed, incl. MMPL family, and Methyltransferase complex: KKO78442.1, KKO78443.1, KKO78444.1, KKO78445.1, trmB
Mixed, incl. Antiporter activity, and Chorismate metabolic process: KKO79958.1, KKO79959.1, KKO79960.1, KKO79622.1, aroH, KKO79842.1, KKO79626.1, KKO79627.1, KKO79628.1, KKO79732.1, KKO79733.1, KKO79734.1, KKO79490.1, KKO78613.1, KKO78614.1, KKO78615.1, KKO77744.1, KKO76900.1, KKO76924.1
Mixed, incl. Chorismate metabolic process, and Haloacid dehalogenase-like hydrolase: KKO79958.1, KKO79959.1, KKO79960.1, KKO79622.1, aroH, KKO79842.1, KKO79626.1, KKO79627.1, KKO79628.1, KKO77744.1, KKO76900.1, KKO76924.1
Mixed, incl. Chorismate metabolic process, and Exoribonuclease activity: KKO79622.1, aroH, KKO79842.1, KKO77744.1, KKO76900.1, KKO76924.1
Mixed, incl. LytR_cpsA_psr family, and NAD dependent epimerase/dehydratase family: KKO79980.1, KKO79981.1, KKO80030.1, KKO78887.1, KKO78888.1, rfbB
Mixed, incl. Large ribosomal subunit rRNA binding, and Translation regulation: rplL, rplA, rplK, fusA, rpsL
Capsule organization, and GtrA-like protein: KKO78967.1, KKO79067.1, KKO78968.1, KKO78969.1, KKO78970.1, KKO78971.1, KKO78972.1, KKO79068.1, KKO78432.1, KKO78433.1
GtrA-like protein, and Actinobacterium-type cell wall biogenesis: KKO78967.1, KKO79067.1, KKO78971.1, KKO78972.1, KKO79068.1
Host cell surface binding, and Evasion of host immune response: KKO76921.1, KKO76922.1, eccCa, eccD, KKO76985.1
Mixed, incl. Cyclo-ligase activity, and Gated channel activity: KKO78900.1, KKO78901.1, KKO78902.1, KKO78903.1, KKO78904.1, KKO78906.1, mscL, KKO77770.1, KKO77771.1, rimJ
Transmembrane: KKO78900.1, KKO78901.1, KKO78902.1, KKO78903.1, KKO78904.1
Mixed, incl. Electron transport, and GtrA-like protein: typA, KKO79523.1, KKO79345.1, KKO79346.1, dapC, KKO79348.1, KKO79349.1
Mostly uncharacterized, incl. HNH nucleases, and Transcription cis-regulatory region binding: KKO79982.1, KKO79989.1, KKO79605.1, KKO79841.1, KKO79856.1, KKO79740.1, KKO79820.1, KKO79821.1, KKO79443.1, KKO79445.1, trmU, KKO79535.1, KKO79465.1, KKO78855.1, KKO78889.1, KKO78930.1, KKO78947.1, KKO79071.1, KKO79010.1, KKO79047.1, KKO79048.1, agcS-3, ccrB, crcB, KKO78547.1, KKO78548.1, KKO78739.1, KKO78685.1, KKO78692.1, KKO78277.1, KKO78286.1, KKO78333.1, KKO78296.1, KKO78297.1, KKO77799.1, KKO77335.1, KKO77373.1, KKO77414.1, KKO77396.1, KKO76916.1, KKO76917.1, KKO76982.1, KKO76843.1
Mixed, incl. HNH nucleases, and Protein of unknown function (DUF559): KKO79982.1, KKO79989.1, KKO79605.1, KKO79841.1, KKO79856.1, KKO79740.1, KKO79820.1, KKO79821.1, KKO79443.1, KKO79445.1, trmU, KKO79535.1, KKO79465.1, KKO78855.1, KKO78889.1, KKO78930.1, KKO78947.1, KKO79071.1, KKO79010.1, KKO78547.1, KKO78548.1, KKO78739.1, KKO78277.1, KKO78286.1, KKO78333.1, KKO77799.1, KKO77335.1, KKO77373.1, KKO77414.1, KKO77396.1, KKO76916.1, KKO76917.1, KKO76982.1, KKO76843.1
Mixed, incl. HNH nucleases, and Protein of unknown function (DUF559): KKO79982.1, KKO79989.1, KKO79841.1, KKO79443.1, KKO78855.1, KKO78889.1, KKO78930.1, KKO78947.1, KKO79010.1, KKO78547.1, KKO78548.1, KKO78739.1, KKO78277.1, KKO78286.1, KKO78333.1, KKO77799.1, KKO77335.1, KKO77373.1, KKO76916.1, KKO76917.1, KKO76982.1, KKO76843.1
HNH nucleases, and Protein of unknown function (DUF559): KKO79982.1, KKO79443.1, KKO78855.1, KKO78889.1, KKO79010.1, KKO78277.1, KKO78286.1, KKO78333.1, KKO77799.1, KKO77373.1, KKO76843.1
HNH nucleases: KKO79443.1, KKO78855.1, KKO78889.1, KKO79010.1, KKO77799.1, KKO77373.1
Mixed, incl. Von Willebrand factor (vWF) type A domain, and Acid-amino acid ligase activity: KKO79989.1, KKO79841.1, KKO78930.1, KKO78947.1, KKO77335.1
Mixed, incl. RDD family, and Glycosyltransferase family 87: KKO79605.1, KKO79465.1, KKO79071.1, KKO77414.1, KKO77396.1
